Organism: Ananas comosus
Source: MapMan bin assignment (PLAZA 5.0)

Genes assigned to this bin (1):
- LOC109720563 (PRA1 family protein H)

MapMan bin: Vesicle trafficking > post-Golgi trafficking > vesicle tethering > RAB-GTPase membrane association > RAB-GDI displacement factor (GDF) activities > H-class Rab-GDF protein
Identifier: 22.3.4.4.3.3
Parent bin: Vesicle trafficking > post-Golgi trafficking > vesicle tethering > RAB-GTPase membrane association > RAB-GDI displacement factor (GDF) activities
